Purine salvage in Paeniglutamicibacter Y32M11

Genome GCF_019285735.1 (Actinomycetota); 3 of 5 orthologous groups present.

- XapA, Purine nucleoside phosphorylase (COG0005; EC 2.4.2.1): KUF55_RS04150 (WP_218818078.1, 269 aa)
- Apt, Adenine/guanine phosphoribosyltransferases (COG0503; EC 2.4.2.7): KUF55_RS05895 (WP_132361298.1, 178 aa)
- HptA, Hypoxanthine-guanine phosphoribosyltransferase (COG0634; EC 2.4.2.8): KUF55_RS00370 (WP_132360923.1, 183 aa)
Not found in this genome: DeoD (COG0813), Hpt1 (COG2236)
